A KEGG organism pathway
Organism: Lepeophtheirus salmonis (salmon louse) (Eukaryotes > Animals > other Arthropods > Crustaceans)
The steps and any description are KEGG's general ones. This genome's genes are matched to them by orthology.

Reaction sequence 1
(1) D-Mannose => D-Mannose 6-phosphate. ATP + D-Mannose <=> ADP + D-Mannose 6-phosphate (R01326, EC 2.7.1.1). Catalysed by hexokinase: 121113812, 121116916, 121126865, 121132337.
(2) D-Mannose 6-phosphate <=> D-Mannose 1-phosphate (R01818, EC 5.4.2.8). Catalysed by phosphomannomutase: 121123258, 121131642.
(3) D-Mannose 1-phosphate => GDP-mannose. GTP + D-Mannose 1-phosphate <=> Diphosphate + GDP-mannose (R00885, EC 2.7.7.13). Catalysed by mannose-1-phosphate guanylyltransferase: Gmppb (121116023), Gmppa (121130071).

Reaction sequence 2
(1) GDP-mannose => GDP-4-dehydro-6-deoxy-D-mannose. GDP-mannose <=> GDP-4-dehydro-6-deoxy-D-mannose + H2O (R00888, EC 4.2.1.47). Catalysed by GDPmannose 4,6-dehydratase: Gmd (121125174).
(2) GDP-4-dehydro-6-deoxy-D-mannose => GDP-L-fucose. GDP-L-fucose + NADP+ <=> GDP-4-dehydro-6-deoxy-D-mannose + NADPH + H+ (R05692, EC 1.1.1.271). Catalysed by GDP-L-fucose synthase: Gmer (121115162).

Further reactions
* D-Fructose 6-phosphate <=> D-Mannose 6-phosphate. D-Mannose 6-phosphate <=> D-Fructose 6-phosphate (R00772, EC 5.3.1.8). Catalysed by mannose-6-phosphate isomerase: Mpi (121117944).
* D-Fructose => D-Fructose 6-phosphate. ATP + D-Fructose <=> ADP + D-Fructose 6-phosphate (R00760, EC 2.7.1.1). Catalysed by hexokinase: 121113812, 121116916, 121126865, 121132337.
* D-Fructose 6-phosphate => D-Fructose 1,6-bisphosphate. ATP + D-Fructose 6-phosphate <=> ADP + D-Fructose 1,6-bisphosphate (R00756, EC 2.7.1.11). Catalysed by 6-phosphofructokinase 1: Pfk (121122451).
* D-Fructose 1,6-bisphosphate => D-Fructose 6-phosphate. D-Fructose 1,6-bisphosphate + H2O <=> D-Fructose 6-phosphate + Orthophosphate (R00762, EC 3.1.3.11). Catalysed by fructose-1,6-bisphosphatase I: 121123727, fbp (121127625).
* D-Fructose 1,6-bisphosphate <=> D-Glyceraldehyde 3-phosphate. D-Fructose 1,6-bisphosphate <=> Glycerone phosphate + D-Glyceraldehyde 3-phosphate (R01068, EC 4.1.2.13). Catalysed by fructose-bisphosphate aldolase, class I: 121113592; fructose-bisphosphate aldolase, class II: 121122444.
* D-Glyceraldehyde 3-phosphate <=> Glycerone phosphate (R01015, EC 5.3.1.1). Catalysed by triosephosphate isomerase (TIM): Tpi (121115755).
* beta-D-Fructose 2,6-bisphosphate => D-Fructose 6-phosphate. beta-D-Fructose 2,6-bisphosphate + H2O <=> D-Fructose 6-phosphate + Orthophosphate (R00763, EC 3.1.3.46). Catalysed by fructose-2,6-bisphosphatase: 121115836; 6-phosphofructo-2-kinase / fructose-2,6-biphosphatase 1: 121122767; 6-phosphofructo-2-kinase / fructose-2,6-biphosphatase 2: 121125773, 121125940.
* D-Fructose 1-phosphate <=> Glycerone phosphate + D-Glyceraldehyde (R02568, EC 4.1.2.13). Catalysed by fructose-bisphosphate aldolase, class I: 121113592; fructose-bisphosphate aldolase, class II: 121122444.
* D-Glyceraldehyde => D-Glyceraldehyde 3-phosphate. ATP + D-Glyceraldehyde <=> ADP + D-Glyceraldehyde 3-phosphate (R01059, EC 2.7.1.28). Catalysed by triose/dihydroxyacetone kinase / FAD-AMP lyase (cyclizing): 121117096.
* beta-D-Fructose 2,6-bisphosphate => beta-D-Fructose 6-phosphate. beta-D-Fructose 2,6-bisphosphate + H2O <=> beta-D-Fructose 6-phosphate + Orthophosphate (R02731, EC 3.1.3.46). Catalysed by fructose-2,6-bisphosphatase: 121115836.
* L-Fuconate => 2-Dehydro-3-deoxy-L-fuconate. L-Fuconate <=> 2-Dehydro-3-deoxy-L-fuconate + H2O (R03688, EC 4.2.1.68). Catalysed by L-fuconate dehydratase: 121119811.
* alpha-L-Fucopyranose <=> beta-L-Fucopyranose (R10764, EC 5.1.3.29). Catalysed by L-fucose mutarotase: 121114440.

Compounds on the reference map, across all species
D-Fructose 6-phosphate; D-Fructose; GDP-mannose; Glycerone phosphate; D-Glyceraldehyde 3-phosphate; D-Mannose; (S)-Lactate; L-Sorbose; alpha-D-Glucose; D-Mannose 6-phosphate; GDP-L-fucose; D-Fructose 1,6-bisphosphate; Mannitol; (S)-Lactaldehyde; Mannan; L-Rhamnose; D-Glyceraldehyde; D-Mannose 1-phosphate; D-Mannitol 1-phosphate; beta-D-Fructose 2,6-bisphosphate; D-Sorbitol; L-Rhamnulose; GDP-D-mannuronate; L-Fucose; D-Fructose 1-phosphate; Sorbitol 6-phosphate; L-Fuculose 1-phosphate; L-Rhamnulose 1-phosphate; GDP-4-dehydro-6-deoxy-D-mannose; Fructan; D-Allose; L-Fuconate; L-Fuculose; (Alginate)n; L-Rhamnonate; L-Rhamnofuranose; 1,4-beta-D-Mannan; Sorbose 1-phosphate; D-Allose 6-phosphate; GDP-6-deoxy-D-talose; L-Fucose 1-phosphate; L-Rhamnono-1,4-lactone; GDP-6-deoxy-D-mannose; beta-D-Fructose 2-phosphate; 2-Dehydro-3-deoxy-L-fuconate; 2-Dehydro-3-deoxy-L-rhamnonate; (beta-D-Mannuronate)n; Oligouronide with 4-deoxy-alpha-L-erythro-hex-4-enopyranuronosyl group; ADP-mannose; 2-(alpha-D-Mannosyl)-3-phosphoglycerate; 2-O-(alpha-D-Mannosyl)-D-glycerate; L-Fucono-1,5-lactone; D-Allulose 6-phosphate; 2,4-Diketo-3-deoxy-L-fuconate; beta-L-Fucopyranose

Name of this pathway: Fructose and mannose metabolism - Lepeophtheirus salmonis (salmon louse)
KEGG pathway lsm00051
Class: Metabolism > Carbohydrate metabolism

Modules complete in this genome
* GDP-L-Fuc biosynthesis, GDP-Man => GDP-L-Fuc (M01016)
* GDP-Man biosynthesis, Man => GDP-Man (M01015)
* GDP-Man biosynthesis, Fru-6P => GDP-Man (M01000)

Related pathways
* Glycolysis / Gluconeogenesis; Galactose metabolism; Ascorbate and aldarate metabolism; N-Glycan biosynthesis; Amino sugar and nucleotide sugar metabolism; Pyruvate metabolism
